Glycerol degradation via glycerol kinase pathway in Takifugu bimaculatus

Class: Polyol metabolism. Proteins placed by automatic annotation (unreviewed entries).

Other members. Genes: fugu_014212 (A0A4Z2C2C1)
